Thiamine biosynthesis in Candidatus Melainabacteria bacterium

Genome GCA_016699165.1 (Other_Bacteria); 2 of 11 orthologous groups present.

- ThiH, 2-iminoacetate synthase ThiH (COG1060; EC 4.1.99.19): IPG59_00670 (QQR58032.1, 385 aa), IPG59_13525 (QQR56026.1, 361 aa)
  L-tyrosine + S-adenosyl-L-methionine + NADPH = 2-iminoacetate + 4-methylphenol + 5'-deoxyadenosine + L-methionine + NADP(+)
- ThiL, Thiamine monophosphate kinase (COG0611; EC 2.7.4.16): IPG59_16215 (QQR56538.1, 339 aa)
  thiamine phosphate + ATP = thiamine diphosphate + ADP
Not found in this genome: ThiC (COG0422), ThiD (COG0351), ThiS (COG2104), ThiE (COG0352), ThiI (COG0301), ThiG (COG2022), ThiM (COG2145), ThiN (COG1564), ThiR (COG1992)
